One subsystem of EMBL GEMs Psychromonas ingrahamii 37, a genome-scale metabolic model of Psychromonas ingrahamii 37: 3 reactions and 3 genes.
The model file names no subsystems; reactions are grouped by the subsystem or pathway that their identifiers have in BiGG, VMH, KEGG or MetaCyc, so a group may be only a fragment of its pathway.

1. Glycine C acetyltransferase  irreversible, EC 2.3.1.37
   L-2-Amino-3-oxobutanoate + CoA -> Acetyl-CoA + Glycine  (cytosol)
   Genes: WP_011770189.1

2. L-allo-Threonine Aldolase, EC 4.1.2.5
   L-Allo-threonine -> Acetaldehyde + Glycine  (cytosol)
   Genes: WP_011769815.1 or WP_011770593.1

3. Threonine aldolase, EC 4.1.2.5
   L-Threonine -> Acetaldehyde + Glycine  (cytosol)
   Genes: WP_011769815.1 or WP_011770593.1

Subsystem: Glycine, serine, alanine, and threonine metabolism